A KEGG organism pathway
Organism: Corynebacterium sphenisci (Prokaryotes > Bacteria > Actinomycetota > Corynebacterium)
Projected from a reference pathway through KEGG orthologs, so not all of it need apply to this organism.

Reactions
- L-Glutamate => gamma-L-Glutamyl-L-cysteine. ATP + L-Glutamate + L-Cysteine <=> ADP + Orthophosphate + gamma-L-Glutamyl-L-cysteine (R00894, EC 6.3.2.2). Catalysed by glutamate---cysteine ligase / carboxylate-amine ligase: CSPHI_10945.
- Cys-Gly => Glycine + L-Cysteine. Cys-Gly + H2O <=> L-Cysteine + Glycine (R00899, EC 3.4.11.1, 3.4.11.2). Catalysed by leucyl aminopeptidase: CSPHI_08065; aminopeptidase N: CSPHI_03165.
- R-S-Cysteinylglycine => S-Substituted L-cysteine + Glycine. R-S-Cysteinylglycine + H2O <=> S-Substituted L-cysteine + Glycine (R04951, EC 3.4.11.1, 3.4.11.2). Catalysed by leucyl aminopeptidase: CSPHI_08065; aminopeptidase N: CSPHI_03165.
- NADP+ => NADPH. Isocitrate + NADP+ <=> 2-Oxoglutarate + CO2 + NADPH + H+ (R00267, EC 1.1.1.42). Catalysed by isocitrate dehydrogenase: CSPHI_02345.
- NADP+ => NADPH. 6-Phospho-D-gluconate + NADP+ <=> D-Ribulose 5-phosphate + CO2 + NADPH + H+ (R01528, EC 1.1.1.44). Catalysed by 6-phosphogluconate dehydrogenase: CSPHI_06910.
- NADP+ => NADPH. beta-D-Glucose 6-phosphate + NADP+ <=> D-Glucono-1,5-lactone 6-phosphate + NADPH + H+ (R02736, EC 1.1.1.363, 1.1.1.49). Catalysed by glucose-6-phosphate 1-dehydrogenase: CSPHI_06405.

The pathway described above: Glutathione metabolism - Corynebacterium sphenisci
KEGG pathway csph00480
Class: Metabolism > Metabolism of other amino acids
